Lipid IV(A) biosynthesis in Aquicella lusitana

Class: Glycolipid biosynthesis. Proteins placed by automatic annotation (unreviewed entries).

Sub-pathway: lipid IV(A) from (3R)-3-hydroxytetradecanoyl-[acyl-carrier-protein] and UDP-N-acetyl-alpha-D-glucosamine
Step 1 of 6: acyl-[acyl-carrier-protein]--UDP-N-acetylglucosamine O-acyltransferase (EC 2.3.1.129). Genes: lpxA (C8D86_11712, A0A370GF29)
  a (3R)-hydroxyacyl-[ACP] + UDP-N-acetyl-alpha-D-glucosamine = a UDP-3-O-[(3R)-3-hydroxyacyl]-N-acetyl-alpha-D-glucosamine + holo-[ACP] [RHEA:67812]
Step 2 of 6: UDP-3-O-acyl-N-acetylglucosamine deacetylase (EC 3.5.1.108). Genes: lpxC (C8D86_10837, A0A370GM30)
  a UDP-3-O-[(3R)-3-hydroxyacyl]-N-acetyl-alpha-D-glucosamine + H2O = a UDP-3-O-[(3R)-3-hydroxyacyl]-alpha-D-glucosamine + acetate [RHEA:67816]
Step 4 of 6: UDP-2,3-diacylglucosamine diphosphatase (EC 3.6.1.54). Genes: lpxH (C8D86_10686, A0A370GQT2)
  UDP-2-N,3-O-bis[(3R)-3-hydroxytetradecanoyl]-alpha-D-glucosamine + H2O = 2-N,3-O-bis[(3R)-3-hydroxytetradecanoyl]-alpha-D-glucosaminyl 1-phosphate + UMP + 2 H(+) [RHEA:25213]
Step 6 of 6: tetraacyldisaccharide 4'-kinase (EC 2.7.1.130). Genes: lpxK (C8D86_10116, A0A370GZJ8)
  a lipid A disaccharide + ATP = a lipid IVA + ADP + H(+) [RHEA:67840]
